A KEGG organism pathway
Organism: Leptotrichia alba (Prokaryotes > Bacteria > Fusobacteriota > Leptotrichia)
Genes are placed on KEGG's reference pathway by orthology. The organism may not use every step.
Only part of this genome's gene assignments is listed here.

Reactions:
Putrescine => Spermidine. S-Adenosylmethioninamine + Putrescine <=> 5'-Methylthioadenosine + Spermidine (R01920, EC 2.5.1.16). Catalysed by spermidine synthase: speE (AB8B28_03385).
Cadaverine => Aminopropylcadaverine. S-Adenosylmethioninamine + Cadaverine <=> 5'-Methylthioadenosine + Aminopropylcadaverine (R08359, EC 2.5.1.16). Catalysed by spermidine synthase: speE.

This pathway is Glutathione metabolism - Leptotrichia alba.
KEGG pathway lala00480
Class: Metabolism > Metabolism of other amino acids
